Organism: Aliidiomarina haloalkalitolerans. Proteins placed by automatic annotation (unreviewed entries).

Sub-pathway: L-glutamate and succinate from L-arginine
Step 2 of 5: N-succinylarginine dihydrolase (EC 3.5.3.23). Genes: astB (CWE06_10305, A0A432VQT4)
  N(2)-succinyl-L-arginine + 2 H2O + 2 H(+) = N(2)-succinyl-L-ornithine + 2 NH4(+) + CO2 [RHEA:19533]
Step 4 of 5: succinylglutamate-semialdehyde dehydrogenase (EC 1.2.1.71). Genes: astD (CWE06_06660, A0A432VV86)
  N-succinyl-L-glutamate 5-semialdehyde + NAD(+) + H2O = N-succinyl-L-glutamate + NADH + 2 H(+) [RHEA:10812]
Step 5 of 5: succinylglutamate desuccinylase (EC 3.5.1.96). Genes: astE (CWE06_00870, A0A432VXN9)
  N-succinyl-L-glutamate + H2O = L-glutamate + succinate [RHEA:15169]

Pathway: L-arginine degradation via AST pathway (amino-acid degradation) in Aliidiomarina haloalkalitolerans.
